A KEGG organism pathway
Organism: Mycobacterium liflandii (Prokaryotes > Bacteria > Actinomycetota > Mycobacterium)
Derived from the reference map by orthology, which does not show that the pathway is active here.

Reactions:
  5'-Deoxy-5-fluorocytidine => Doxifluridine (JP19/INN). 5'-Deoxy-5-fluorocytidine + H2O <=> 5'-Deoxy-5-fluorouridine + Ammonia (R08221, EC 3.5.4.5). Catalysed by cytidine deaminase: cdd (MULP_01359).
  Doxifluridine (JP19/INN) => Fluorouracil (JP19/USP/INN). 5'-Deoxy-5-fluorouridine + Orthophosphate <=> 5-FU + 5-Deoxyribose-1-phosphate (R08222, EC 2.4.2.4). Catalysed by thymidine phosphorylase: deoA (MULP_01360).
  5-Fluorodeoxyuridine diphosphate => 5-Fluorodeoxyuridine triphosphate. ATP + 5-Fluorodeoxyuridine diphosphate <=> ADP + 5-Fluorodeoxyuridine triphosphate (R11895, EC 2.7.4.6). Catalysed by nucleoside-diphosphate kinase: ndkA (MULP_04028).
  5-Fluorodeoxyuridine triphosphate => 5-Fluorodeoxyuridine monophosphate. 5-Fluorodeoxyuridine triphosphate + H2O <=> 5-Fluorodeoxyuridine monophosphate + Diphosphate (R11896, EC 3.6.1.23). Catalysed by dUTP diphosphatase: dutT (MULP_02188).
  5-Fluorouridine diphosphate => 5-Fluorouridine triphosphate. ATP + 5-Fluorouridine diphosphate <=> ADP + 5-Fluorouridine triphosphate (R11894, EC 2.7.4.6). Catalysed by nucleoside-diphosphate kinase: ndkA.
  Fluorouracil (JP19/USP/INN) <=> Floxuridine (USP/INN). 5-FU + 2-Deoxy-D-ribose 1-phosphate <=> 5-Fluorodeoxyuridine + Orthophosphate (R08230, EC 2.4.2.4). Catalysed by thymidine phosphorylase: deoA.
  6-Methylmercaptopurine => 6-Methylthiopurine 5'-monophosphate ribonucleotide. 6-Methylmercaptopurine + 5-Phospho-alpha-D-ribose 1-diphosphate <=> 6-Methylthiopurine 5'-monophosphate ribonucleotide + Diphosphate (R08238, EC 2.4.2.8). Catalysed by hypoxanthine phosphoribosyltransferase: hpt (MULP_05387).
  Mercaptopurine (INN) => 6-Thioinosine-5'-monophosphate. 6-Mercaptopurine + 5-Phospho-alpha-D-ribose 1-diphosphate <=> 6-Thioinosine-5'-monophosphate + Diphosphate (R08237, EC 2.4.2.8). Catalysed by hypoxanthine phosphoribosyltransferase: hpt.
  6-Thioinosine-5'-monophosphate => 6-Thioxanthine 5'-monophosphate. 6-Thioinosine-5'-monophosphate + NAD+ + H2O <=> 6-Thioxanthine 5'-monophosphate + NADH + H+ (R08240, EC 1.1.1.205). Catalysed by IMP dehydrogenase: guaB2 (MULP_01277), guaB3 (MULP_01278).
  6-Thioxanthine 5'-monophosphate => 6-Thioguanosine monophosphate. 6-Thioxanthine 5'-monophosphate + ATP + L-Glutamine + H2O <=> 6-Thioguanosine monophosphate + AMP + Diphosphate + L-Glutamate (R08244, EC 6.3.5.2). Catalysed by GMP synthase (glutamine-hydrolysing): guaA (MULP_01290).
  6-Mercaptopurine ribonucleoside triphosphate => 6-Thioinosine-5'-monophosphate. 6-Mercaptopurine ribonucleoside triphosphate + H2O <=> 6-Thioinosine-5'-monophosphate + Diphosphate (R08243, EC 3.6.1.66). Catalysed by XTP/dITP diphosphohydrolase: MULP_04206.
  Tioguanine (INN) => 6-Thioguanosine monophosphate. Thioguanine + 5-Phospho-alpha-D-ribose 1-diphosphate <=> 6-Thioguanosine monophosphate + Diphosphate (R08245, EC 2.4.2.8). Catalysed by hypoxanthine phosphoribosyltransferase: hpt.
  Isoniazid (JP19/USP/INN) => N-Acetylisoniazid. Acetyl-CoA + Isoniazid <=> CoA + N-Acetylisoniazid (R08248, EC 2.3.1.5). Catalysed by arylamine N-acetyltransferase: nat (MULP_05313).
  Acetylhydrazine => N,N'-Diacetylhydrazine. Acetyl-CoA + Acetylhydrazine <=> CoA + N,N'-Diacetylhydrazine (R08250, EC 2.3.1.5). Catalysed by arylamine N-acetyltransferase: nat.
  Hydrazine => Acetylhydrazine. Acetyl-CoA + Hydrazine <=> CoA + Acetylhydrazine (R11902, EC 2.3.1.5). Catalysed by arylamine N-acetyltransferase: nat.
  Isoniazid (JP19/USP/INN) => Isonicotinoyl radical. Isoniazid + Hydrogen peroxide <=> Isonicotinoyl radical + Diimine + 2 H2O (R11906, EC 1.11.1.21). Catalysed by catalase-peroxidase: katG (MULP_02920).

Name of this pathway: Drug metabolism - other enzymes - Mycobacterium liflandii
KEGG pathway mli00983
Class: Metabolism > Xenobiotics biodegradation and metabolism
